A KEGG organism pathway
Organism: Natronorubrum bangense (Prokaryotes > Archaea > Methanobacteriota > Natronorubrum)
Derived from the reference map by orthology, which does not show that the pathway is active here.

## Reactions
  trans,trans-Farnesyl diphosphate => Presqualene diphosphate. 2 trans,trans-Farnesyl diphosphate <=> Diphosphate + Presqualene diphosphate (R00702, EC 2.5.1.21). Catalysed by farnesyl-diphosphate farnesyltransferase: DV706_01600, DV706_15670.
  Presqualene diphosphate => Squalene. Presqualene diphosphate + NADPH + H+ <=> Diphosphate + Squalene + NADP+ (R02872, EC 2.5.1.21). Catalysed by farnesyl-diphosphate farnesyltransferase: DV706_01600, DV706_15670.

Name of this pathway: Sesquiterpenoid and triterpenoid biosynthesis - Natronorubrum bangense
KEGG pathway nbg00909
Class: Metabolism > Metabolism of terpenoids and polyketides

Sesquiterpenoids (C15 terpenoids) are a group of terpenoids consisting of three isoprene units. They are derive from farnesyl diphosphate (FPP) and can be cyclized to produce various skeletal structures. Sesquiterpenoid biosynthesis begins with the loss of diphosphate from FPP under the action of sesquiterpene synthesis enzymes, generating an allylic cation that is highly susceptible to intramolecular attacks. Cyclization of the farnesyl cation may take place onto either of the remaining double bonds with the result that 6-, 10-, or 11-membered rings may be formed. Many sesquiterpenoids have been isolated from plants, fungi, marine organisms, and Streptomyces species. This map shows a few examples of acyclic and cyclic sesquiterpenoids.
